Photosynthesis > photophosphorylation > ATP synthase complex > membrane CF0 subcomplex
Erigeron canadensis, MapMan bin assignment (PLAZA 5.0)

Identifier: 1.1.9.1
Parent bin: Photosynthesis > photophosphorylation > ATP synthase complex
Child terms with annotated genes: Photosynthesis > photophosphorylation > ATP synthase complex > membrane CF0 subcomplex > subunit a (1); Photosynthesis > photophosphorylation > ATP synthase complex > membrane CF0 subcomplex > subunit b_ (1)

Photosynthesis > photophosphorylation > ATP synthase complex > membrane CF0 subcomplex > subunit a (1):
ECA054G0005

Photosynthesis > photophosphorylation > ATP synthase complex > membrane CF0 subcomplex > subunit b_ (1):
ECA233G2559
